Peptidoglycan biosynthesis in Pannonibacter phragmitetus

Class: Cell wall biogenesis. Proteins placed by automatic annotation (unreviewed entries).

Member: D-alanine--D-alanine ligase (EC 6.3.2.4). Genes: ddl (APZ00_14385, A0A0U3PS14)
  2 D-alanine + ATP = D-alanyl-D-alanine + ADP + phosphate + H(+) [RHEA:11224]
Member: UDP-N-acetylmuramate dehydrogenase (EC 1.3.1.98). Genes: murB (APZ00_14380, A0A0U3P8Q9)
  UDP-N-acetyl-alpha-D-muramate + NADP(+) = UDP-N-acetyl-3-O-(1-carboxyvinyl)-alpha-D-glucosamine + NADPH + H(+) [RHEA:12248]
Member: glutamate racemase (EC 5.1.1.3). Genes: murI (APZ00_15285, A0A0U3E9M3)
  L-glutamate = D-glutamate [RHEA:12813]
Member: UDP-N-acetylmuramoyl-L-alanine--D-glutamate ligase (EC 6.3.2.9). Genes: murD (APZ00_14360, A0A0U3E973)
  UDP-N-acetyl-alpha-D-muramoyl-L-alanine + D-glutamate + ATP = UDP-N-acetyl-alpha-D-muramoyl-L-alanyl-D-glutamate + ADP + phosphate + H(+) [RHEA:16429]
Member: UDP-N-acetylglucosamine 1-carboxyvinyltransferase (EC 2.5.1.7). Genes: murA (APZ00_24095, A0A0U3NJA3)
  phosphoenolpyruvate + UDP-N-acetyl-alpha-D-glucosamine = UDP-N-acetyl-3-O-(1-carboxyvinyl)-alpha-D-glucosamine + phosphate [RHEA:18681]
Member: UDP-N-acetylmuramate--L-alanine ligase (EC 6.3.2.8). Genes: murC (APZ00_14375, A0A0L0IW23)
  UDP-N-acetyl-alpha-D-muramate + L-alanine + ATP = UDP-N-acetyl-alpha-D-muramoyl-L-alanine + ADP + phosphate + H(+) [RHEA:23372]
Member: UDP-N-acetylmuramoyl-L-alanyl-D-glutamate--2,6-diaminopimelate ligase (EC 6.3.2.13). Genes: murE (APZ00_14345, A0A0U3FPG3)
  UDP-N-acetyl-alpha-D-muramoyl-L-alanyl-D-glutamate + meso-2,6-diaminopimelate + ATP = UDP-N-acetyl-alpha-D-muramoyl-L-alanyl-gamma-D-glutamyl-meso-2,6-diaminopimelate + ADP + phosphate + H(+) [RHEA:23676]
Member: peptidoglycan glycosyltransferase (EC 2.4.99.28). Genes: APZ00_17375 (A0A0L0IZ96), APZ00_04605 (A0A0U3FJX1), mtgA (APZ00_07415, A0A0U3N055), APZ00_23205 (A0A0U3P7K1), APZ00_22185 (A0A0U3PSA9)
  [GlcNAc-(1->4)-Mur2Ac(oyl-L-Ala-gamma-D-Glu-L-Lys-D-Ala-D-Ala)](n)-di-trans,octa-cis-undecaprenyl diphosphate + beta-D-GlcNAc-(1->4)-Mur2Ac(oyl-L-Ala-gamma-D-Glu-L-Lys-D-Ala-D-Ala)-di-trans,octa-cis-undecaprenyl diphosphate = [GlcNAc-(1->4)-Mur2Ac(oyl-L-Ala-gamma-D-Glu-L-Lys-D-Ala-D-Ala)](n+1)-di-trans,octa-cis-undecaprenyl diphosphate + di-trans,octa-cis-undecaprenyl diphosphate + H(+) [RHEA:23708]
Member: UDP-N-acetylmuramoyl-tripeptide--D-alanyl-D-alanine ligase (EC 6.3.2.10). Genes: murF (APZ00_14350, A0A0U3EPF1)
  D-alanyl-D-alanine + UDP-N-acetyl-alpha-D-muramoyl-L-alanyl-gamma-D-glutamyl-meso-2,6-diaminopimelate + ATP = UDP-N-acetyl-alpha-D-muramoyl-L-alanyl-gamma-D-glutamyl-meso-2,6-diaminopimeloyl-D-alanyl-D-alanine + ADP + phosphate + H(+) [RHEA:28374]
Member: phospho-N-acetylmuramoyl-pentapeptide-transferase (EC 2.7.8.13). Genes: mraY (APZ00_14355, A0A0U3NEP9)
  UDP-N-acetyl-alpha-D-muramoyl-L-alanyl-gamma-D-glutamyl-meso-2,6-diaminopimeloyl-D-alanyl-D-alanine + di-trans,octa-cis-undecaprenyl phosphate = di-trans,octa-cis-undecaprenyl diphospho-N-acetyl-alpha-D-muramoyl-L-alanyl-D-glutamyl-meso-2,6-diaminopimeloyl-D-alanyl-D-alanine + UMP [RHEA:28386]
Member: undecaprenyldiphospho-muramoylpentapeptide beta-N-acetylglucosaminyltransferase (EC 2.4.1.227). Genes: murG (APZ00_14370, A0A0U3PGY7)
  di-trans,octa-cis-undecaprenyl diphospho-N-acetyl-alpha-D-muramoyl-L-alanyl-D-glutamyl-meso-2,6-diaminopimeloyl-D-alanyl-D-alanine + UDP-N-acetyl-alpha-D-glucosamine = di-trans,octa-cis-undecaprenyl diphospho-[N-acetyl-alpha-D-glucosaminyl-(1->4)]-N-acetyl-alpha-D-muramoyl-L-alanyl-D-glutamyl-meso-2,6-diaminopimeloyl-D-alanyl-D-alanine + UDP + H(+) [RHEA:31227]
Other members. Genes: APZ00_15585 (A0A0L0J1C8), APZ00_01540 (A0A0L0J369), APZ00_01865 (A0A0L0J3D4), APZ00_08265 (A0A0U2W3D1), APZ00_11010 (A0A0U2W4S1), APZ00_16255 (A0A0U2W7J9), APZ00_02715 (A0A0U3EE66), APZ00_06970 (A0A0U3FU98), APZ00_00745 (A0A0U3N3A8), APZ00_07325 (A0A0U3NB08), APZ00_02695 (A0A0U3NJJ1), APZ00_23800 (A0A0U3NL04), APZ00_02710 (A0A0U3NY31), murJ (APZ00_04525, A0A0U3P0R2), murJ (APZ00_06300, A0A0U3P4L4), APZ00_22045 (A0A0U3PER9), APZ00_19145 (A0A0U3PJ27), APZ00_18355 (A0A0U3PN57)
